IMP biosynthesis via de novo pathway in Fructilactobacillus florum 8D

Class: Purine metabolism. Proteins placed by automatic annotation (unreviewed entries).

Sub-pathway: 5-amino-1-(5-phospho-D-ribosyl)imidazole-4-carboxamide from 5-amino-1-(5-phospho-D-ribosyl)imidazole-4-carboxylate
Step 2 of 2: adenylosuccinate lyase (EC 4.3.2.2). Genes: B808_708 (W9EE00)
  N(6)-(1,2-dicarboxyethyl)-AMP = fumarate + AMP [RHEA:16853]
  (2S)-2-[5-amino-1-(5-phospho-beta-D-ribosyl)imidazole-4-carboxamido]succinate = 5-amino-1-(5-phospho-beta-D-ribosyl)imidazole-4-carboxamide + fumarate [RHEA:23920]
